Organism: Solanum tuberosum
Source: PlantRegMap
Method: promoter motif matches that lie in conserved elements or pass the FunTFBS conservation filter

Targets with a functional binding site (FunTFBS) (8):
PGSC0003DMG400007288, PGSC0003DMG402016981, PGSC0003DMG400014296, PGSC0003DMG400001338, PGSC0003DMG400008833, PGSC0003DMG400014576, PGSC0003DMG400012751, PGSC0003DMG400040999

Targets with a motif in a conserved element (40):
PGSC0003DMG400000135, PGSC0003DMG400000686, PGSC0003DMG400001542, PGSC0003DMG400002519, PGSC0003DMG400003947, PGSC0003DMG400005055, PGSC0003DMG400005494, PGSC0003DMG400009933, PGSC0003DMG400010030, PGSC0003DMG400012469, PGSC0003DMG400012498, PGSC0003DMG400014895, PGSC0003DMG400018831, PGSC0003DMG400019613, PGSC0003DMG400021008, PGSC0003DMG400022120, PGSC0003DMG400025177, PGSC0003DMG400025860, PGSC0003DMG400026005, PGSC0003DMG400026013, PGSC0003DMG400026760, PGSC0003DMG400026962, PGSC0003DMG400028660, PGSC0003DMG400028703, PGSC0003DMG400029331,
PGSC0003DMG400030601, PGSC0003DMG400031124, PGSC0003DMG400031203, PGSC0003DMG400031864, PGSC0003DMG400033044, PGSC0003DMG400033102, PGSC0003DMG400040632, PGSC0003DMG400044943, PGSC0003DMG400045409, PGSC0003DMG401000051, PGSC0003DMG401018475, PGSC0003DMG401027859, PGSC0003DMG402011367, PGSC0003DMG402024031, PGSC0003DMG402024603

Regulon: PGSC0003DMG400027770 targets
